# Cyanoamino acid metabolism - Bosea vaviloviae
KEGG pathway bvv00460
Organism: Bosea vaviloviae (Prokaryotes > Bacteria > Alphaproteobacteria > Allobosea)
The steps and any description are KEGG's general ones. This genome's genes are matched to them by orthology.
Class: Metabolism > Metabolism of other amino acids

Reactions:
L-Asparagine => L-Aspartate. L-Asparagine + H2O <=> L-Aspartate + Ammonia (R00485, EC 3.5.1.1). Catalysed by L-asparaginase: BHK69_14770; L-asparaginase / beta-aspartyl-peptidase: BHK69_08380.
3-Cyano-L-alanine => gamma-Glutamyl-beta-cyanoalanine. 3-Cyano-L-alanine + L-Glutamate <=> gamma-Glutamyl-beta-cyanoalanine + H2O (R03970, EC 2.3.2.2). Catalysed by gamma-glutamyltranspeptidase / glutathione hydrolase: BHK69_06925, BHK69_16025, BHK69_16065, BHK69_11865, BHK69_29895, BHK69_12260, BHK69_17730, BHK69_04365, BHK69_00105, BHK69_27475.
3-Aminopropiononitrile => gamma-Glutamyl-beta-aminopropiononitrile. 3-Aminopropiononitrile + L-Glutamate <=> gamma-Glutamyl-beta-aminopropiononitrile + H2O (R03971, EC 2.3.2.2). Catalysed by gamma-glutamyltranspeptidase / glutathione hydrolase: BHK69_06925, BHK69_16025, BHK69_16065, BHK69_11865, BHK69_29895, BHK69_12260, BHK69_17730, BHK69_04365, BHK69_00105, BHK69_27475.
Dhurrin => (S)-4-Hydroxymandelonitrile. Dhurrin + H2O <=> (S)-4-Hydroxymandelonitrile + beta-D-Glucose (R10035, EC 3.2.1.21). Catalysed by beta-glucosidase: BHK69_25405.
Glycine <=> L-Serine. 5,10-Methylenetetrahydrofolate + Glycine + H2O <=> Tetrahydrofolate + L-Serine (R00945, EC 2.1.2.1). Catalysed by glycine hydroxymethyltransferase: glyA (BHK69_16895), BHK69_23565.
Prunasin => Mandelonitrile. Prunasin + H2O <=> Mandelonitrile + D-Glucose (R02558, EC 3.2.1.21). Catalysed by beta-glucosidase: BHK69_25405.
Amygdalin => Prunasin. Prunasin + D-Glucose <=> Amygdalin + H2O (R02985, EC 3.2.1.21). Catalysed by beta-glucosidase: BHK69_25405.
Lotaustralin => (2R)-2-Hydroxy-2-methylbutanenitrile. Lotaustralin + H2O <=> (2R)-2-Hydroxy-2-methylbutanenitrile + beta-D-Glucose (R10039, EC 3.2.1.21). Catalysed by beta-glucosidase: BHK69_25405.
Linamarin => Acetone cyanohydrin. Linamarin + H2O <=> Acetone cyanohydrin + beta-D-Glucose (R10040, EC 3.2.1.21). Catalysed by beta-glucosidase: BHK69_25405.
